Organism: Marinomonas hwangdonensis. Proteins placed by automatic annotation (unreviewed entries).

Sub-pathway: dUMP from dCTP (dUTP route)
Step 1 of 2: dCTP deaminase (EC 3.5.4.13). Genes: dcd (EBI00_04430, A0A3M8Q7U3)
  dCTP + H2O + H(+) = dUTP + NH4(+) [RHEA:22680]
Step 2 of 2: dUTP diphosphatase (EC 3.6.1.23). Genes: dut (EBI00_15190, A0A3M8PVD7)
  dUTP + H2O = dUMP + diphosphate + H(+) [RHEA:10248]

Pathway: dUMP biosynthesis (pyrimidine metabolism) in Marinomonas hwangdonensis.
